Organism: Rattus norvegicus (translated from human by orthology)
Evidence: text mining, prediction, high-throughput screens or automatic expansion of pathway diagrams; not curated as such by hand

Text-mined or predicted regulation:
1. Transcription factors without a cited paper, each regulates transcription of [this gene product]: Egr1, Fos, Tfap2c, Zfp263 [PAZAR, DoRothEA confidence D]

Target: A0A8I5ZNJ8
Identifier: A0A8I5ZNJ8